Peroxisomal fatty acid beta-oxidation in Dimargaris cristalligena

Class: Lipid metabolism. Proteins placed by automatic annotation (unreviewed entries).

Member: acyl-CoA oxidase (EC 1.3.3.6). Genes: BJ085DRAFT_37255 (A0A4P9ZTK1), BJ085DRAFT_37849 (A0A4P9ZZA9), BJ085DRAFT_43514 (A0A4V1J4Z6)
  a 2,3-saturated acyl-CoA + O2 = a (2E)-enoyl-CoA + H2O2 [RHEA:38959]
